# Vancomycin resistance - Cyanothece sp. PCC 7425
KEGG pathway cyn01502
Organism: Cyanothece sp. PCC 7425 (Prokaryotes > Bacteria > Cyanobacteriota > Cyanothece)
Derived from the reference map by orthology, which does not show that the pathway is active here.
Class: Human Diseases > Drug resistance: antimicrobial

[Genes]
- Cyan7425_4490: peptidase M15D vanX D-ala-D-ala dipeptidase [K08641; EC 3.4.13.22]
- Cyan7425_1199: D-alanine/D-alanine ligase [K01921; EC 6.3.2.4]
- Cyan7425_0681: alanine racemase [K01775; EC 5.1.1.1]
- Cyan7425_5148: UDP-N-acetylmuramoylalanyl-D-glutamyl-2,6-diaminopimelate/D-alanyl-D-alanyl ligase [K01929; EC 6.3.2.10]
- Cyan7425_3894: phospho-N-acetylmuramoyl-pentapeptide-transferase [K01000; EC 2.7.8.13]
- Cyan7425_1262: UDP-N-acetylglucosamine--N-acetylmuramyl-(pentapeptide) pyrophosphoryl-undecaprenol N-acetylglucosamine transferase [K02563; EC 2.4.1.227]
- Cyan7425_3438: peptidase M15B and M15C DD-carboxypeptidase VanY/endolysin [K07260; EC 3.4.17.14]
